Tetrahydrofolate interconversion in Micromonospora sediminicola

Class: One-carbon metabolism. Proteins placed by automatic annotation (unreviewed entries).

Member: glycine hydroxymethyltransferase (EC 2.1.2.1). Genes: glyA (GA0070622_1653, A0A1A9B6Q1), glyA (GA0070622_3377, A0A1A9BBI9)
  (6R)-5,10-methylene-5,6,7,8-tetrahydrofolate + glycine + H2O = (6S)-5,6,7,8-tetrahydrofolate + L-serine [RHEA:15481]
Member: methylenetetrahydrofolate reductase (NADH) (EC 1.5.1.54); methylenetetrahydrofolate reductase [NAD(P)H] (EC 1.5.1.20). Genes: GA0070622_2272 (A0A1A9B848)
  (6S)-5-methyl-5,6,7,8-tetrahydrofolate + NAD(+) = (6R)-5,10-methylene-5,6,7,8-tetrahydrofolate + NADH + H(+) [RHEA:19821]
Member: methylenetetrahydrofolate dehydrogenase (NADP(+)) (EC 1.5.1.5); methenyltetrahydrofolate cyclohydrolase (EC 3.5.4.9). Genes: folD (GA0070622_1434, A0A1A9B5T9)
  (6R)-5,10-methylene-5,6,7,8-tetrahydrofolate + NADP(+) = (6R)-5,10-methenyltetrahydrofolate + NADPH [RHEA:22812]
  (6R)-5,10-methenyltetrahydrofolate + H2O = (6R)-10-formyltetrahydrofolate + H(+) [RHEA:23700]
Member: methenyltetrahydrofolate cyclohydrolase (EC 3.5.4.9); methylenetetrahydrofolate dehydrogenase (NADP(+)) (EC 1.5.1.5). Genes: folD (GA0070622_3677, A0A1A9BBX7)
  (6R)-5,10-methenyltetrahydrofolate + H2O = (6R)-10-formyltetrahydrofolate + H(+) [RHEA:23700]
  (6R)-5,10-methylene-5,6,7,8-tetrahydrofolate + NADP(+) = (6R)-5,10-methenyltetrahydrofolate + NADPH [RHEA:22812]
